Phospholipid metabolism in Clostridium manihotivorum

Class: Lipid metabolism. Proteins placed by automatic annotation (unreviewed entries).

Member: acyl phosphate:glycerol-3-phosphate acyltransferase (EC 2.3.1.275). Genes: plsY (C1I91_23160, A0A3R5QYS4)
  an acyl phosphate + sn-glycerol 3-phosphate = a 1-acyl-sn-glycero-3-phosphate + phosphate [RHEA:34075]
Member: phosphate acyltransferase (EC 2.3.1.274). Genes: plsX (C1I91_17215, A0A410DW23)
  a fatty acyl-[ACP] + phosphate = an acyl phosphate + holo-[ACP] [RHEA:42292]
